A KEGG organism pathway
Organism: Roseibium algicola (Prokaryotes > Bacteria > Alphaproteobacteria > Roseibium)
Genes are placed on KEGG's reference pathway by orthology. The organism may not use every step.

Reactions:
  Delta7-Avenasterol => 5-Dehydroavenasterol. Delta7-Avenasterol + 2 Ferrocytochrome b5 + Oxygen + 2 H+ <=> 5-Dehydroavenasterol + 2 Ferricytochrome b5 + 2 H2O (R07486, EC 1.14.19.20). Catalysed by Delta7-sterol 5-desaturase: B0E33_24755.
  Episterol => 5-Dehydroepisterol. Episterol + 2 Ferrocytochrome b5 + Oxygen + 2 H+ <=> 5-Dehydroepisterol + 2 Ferricytochrome b5 + 2 H2O (R07491, EC 1.14.19.20). Catalysed by Delta7-sterol 5-desaturase: B0E33_24755.
  Lathosterol => 7-Dehydrocholesterol. Lathosterol + 2 Ferrocytochrome b5 + Oxygen + 2 H+ <=> 7-Dehydrocholesterol + 2 Ferricytochrome b5 + 2 H2O (R07215, EC 1.14.19.20). Catalysed by Delta7-sterol 5-desaturase: B0E33_24755.
  Episterol => 5,7,24(28)-Ergostatrienol. Episterol + 2 Ferrocytochrome b5 + Oxygen + 2 H+ <=> 5,7,24(28)-Ergostatrienol + 2 Ferricytochrome b5 + 2 H2O (R07505). Catalysed by Delta7-sterol 5-desaturase: B0E33_24755.

This pathway is Steroid biosynthesis - Roseibium algicola.
KEGG pathway lagg00100
Class: Metabolism > Lipid metabolism
